L-leucine degradation in Cynara cardunculus var. scolymus

Class: Amino-acid degradation. Proteins placed by automatic annotation (unreviewed entries).

Sub-pathway: (S)-3-hydroxy-3-methylglutaryl-CoA from 3-isovaleryl-CoA
Step 2 of 3: methylcrotonoyl-CoA carboxylase (EC 6.4.1.4). Genes: Ccrd_019976 (A0A103Y399)
  3-methylbut-2-enoyl-CoA + hydrogencarbonate + ATP = 3-methyl-(2E)-glutaconyl-CoA + ADP + phosphate + H(+) [RHEA:13589]
